EMBL GEMs Nocardiopsis alba ATCC BAA 2165: Glutamate metabolism
Organism: Nocardiopsis alba ATCC BAA 2165
5 reactions and 8 genes.
The model file names no subsystems; reactions are grouped by the subsystem or pathway that their identifiers have in BiGG, VMH, KEGG or MetaCyc, so a group may be only a fragment of its pathway.

- L-Glutamine + H2O -> L-Glutamate + Ammonium in the cytosol. Glutaminase (EC 6.3.5.5), encoded by WP_014909356.1 or WP_014910282.1 or WP_014911025.1.
- L-Glutamate + H+ -> 4-Aminobutanoate + CO2 in the cytosol. Glutamate Decarboxylase (EC 4.1.1.15), encoded by WP_014909657.1.
- L-Glutamate + H2O + NAD+ -> 2-Oxoglutarate + H+ + NADH + Ammonium in the cytosol. Glutamate dehydrogenase  NAD (EC 1.4.1.4), encoded by WP_014909821.1.
- L-Glutamate + H2O + NADP+ <-> 2-Oxoglutarate + H+ + NADPH + Ammonium in the cytosol. Glutamate dehydrogenase (NADP) (EC 1.4.1.4), encoded by gdhA.
- 2-Oxoglutarate + L-Glutamine + H+ + NADPH -> 2 L-Glutamate + NADP+ in the cytosol. Glutamate synthase (NADPH) (EC 1.4.1.13), encoded by WP_014908903.1 and WP_014909741.1.

Genes: WP_014909657.1, WP_014909821.1, gdhA, WP_014909356.1, WP_014910282.1, WP_014911025.1, WP_014908903.1, WP_014909741.1